Clusters of the STRING functional association network
Organism: Eucalyptus grandis

Restriction endonuclease type II-like, and DNA polymerase binding: EUGRSUZ_K03161, EUGRSUZ_H00464, EUGRSUZ_H04470, EUGRSUZ_G03259, EUGRSUZ_F02827, EUGRSUZ_E00349, EUGRSUZ_B01587, EUGRSUZ_A00891
Flap endonuclease, and DNA polymerase A domain: EUGRSUZ_F00964, EUGRSUZ_F03905, EUGRSUZ_F04135, FEN1-3, EUGRSUZ_A00006
Polymerase switching, and Error-prone translesion synthesis: EUGRSUZ_K00242, EUGRSUZ_K01838, EUGRSUZ_K02767, EUGRSUZ_J00499, EUGRSUZ_J00386, EUGRSUZ_J00591, EUGRSUZ_J01951, EUGRSUZ_I00173, A0A059AN77, EUGRSUZ_I01054, EUGRSUZ_I02333, EUGRSUZ_I02805, EUGRSUZ_H00594, EUGRSUZ_H02841, EUGRSUZ_H03317, A0A059B735, EUGRSUZ_G01218, EUGRSUZ_F02800, EUGRSUZ_F03782, EUGRSUZ_F04332, EUGRSUZ_F04342, EUGRSUZ_E00854, EUGRSUZ_D00012, EUGRSUZ_D00435, EUGRSUZ_D00376, EUGRSUZ_D01150, EUGRSUZ_D01911, EUGRSUZ_B01945, EUGRSUZ_B01951, EUGRSUZ_B03458, EUGRSUZ_B03882, EUGRSUZ_A00498, EUGRSUZ_A02136, EUGRSUZ_A02138
Polymerase switching, and Epsilon DNA polymerase complex: EUGRSUZ_K00242, EUGRSUZ_K01838, EUGRSUZ_K02767, EUGRSUZ_J00499, EUGRSUZ_J00386, EUGRSUZ_J00591, EUGRSUZ_J01951, EUGRSUZ_I00173, EUGRSUZ_I02333, EUGRSUZ_I02805, EUGRSUZ_H00594, EUGRSUZ_H02841, EUGRSUZ_H03317, A0A059B735, EUGRSUZ_F02800, EUGRSUZ_F03782, EUGRSUZ_F04332, EUGRSUZ_F04342, EUGRSUZ_E00854, EUGRSUZ_D00435, EUGRSUZ_D01150, EUGRSUZ_D01911, EUGRSUZ_B01951, EUGRSUZ_B03458, EUGRSUZ_B03882, EUGRSUZ_A02136, EUGRSUZ_A02138
DNA polymerase complex, and DNA ligase N terminus: EUGRSUZ_K01838, EUGRSUZ_J00499, EUGRSUZ_J00386, EUGRSUZ_J00591, EUGRSUZ_J01951, EUGRSUZ_I00173, EUGRSUZ_I02805, EUGRSUZ_H00594, A0A059B735, EUGRSUZ_F02800, EUGRSUZ_E00854, EUGRSUZ_D00435, EUGRSUZ_B01951, EUGRSUZ_B03458, EUGRSUZ_B03882, EUGRSUZ_A02138
DNA replication initiation: EUGRSUZ_J00499, EUGRSUZ_H00594, A0A059B735, EUGRSUZ_E00854, EUGRSUZ_B03458, EUGRSUZ_B03882
DNA replication factor C complex, and DNA ligase N terminus: EUGRSUZ_J00386, EUGRSUZ_J00591, EUGRSUZ_J01951, EUGRSUZ_I02805, EUGRSUZ_F02800, EUGRSUZ_D00435, EUGRSUZ_A02138
DNA replication factor C complex, and Ctf18 RFC-like complex: EUGRSUZ_K00242, EUGRSUZ_K02767, EUGRSUZ_I02333, EUGRSUZ_H02841, EUGRSUZ_H03317, EUGRSUZ_F03782, EUGRSUZ_F04332, EUGRSUZ_F04342, EUGRSUZ_D01150, EUGRSUZ_D01911, EUGRSUZ_A02136
Replication factor C, C-terminal, and Checkpoint protein Rad17/Rad24: EUGRSUZ_I02333, EUGRSUZ_F04332, EUGRSUZ_F04342, EUGRSUZ_D01911, EUGRSUZ_A02136
UmuC domain, and Zeta DNA polymerase complex: A0A059AN77, EUGRSUZ_G01218, EUGRSUZ_D00012, EUGRSUZ_B01945, EUGRSUZ_A00498
Mixed, incl. DNA replication initiation, and CDC6 association with the ORC:origin complex: EUGRSUZ_L01587, EUGRSUZ_K02324, EUGRSUZ_K02327, EUGRSUZ_K03191, EUGRSUZ_K02631, EUGRSUZ_K03269, EUGRSUZ_J00011, EUGRSUZ_J00777, EUGRSUZ_J01834, EUGRSUZ_J02238, EUGRSUZ_I01413, EUGRSUZ_I01462, EUGRSUZ_I02633, EUGRSUZ_I02634, EUGRSUZ_H00037, EUGRSUZ_H00778, MCM7, EUGRSUZ_H01686, EUGRSUZ_G01707, EUGRSUZ_G03057, EUGRSUZ_F00239, EUGRSUZ_F02544, EUGRSUZ_E02391, EUGRSUZ_D00002, EUGRSUZ_D00314, EUGRSUZ_D01236, EUGRSUZ_D02127, EUGRSUZ_D02314, EUGRSUZ_C00405, EUGRSUZ_C01269, EUGRSUZ_B02268, EUGRSUZ_B03435, EUGRSUZ_B03569, EUGRSUZ_A01177, EUGRSUZ_A02677, EUGRSUZ_A02992
DNA replication initiation, and CDC6 association with the ORC:origin complex: EUGRSUZ_L01587, EUGRSUZ_K02327, EUGRSUZ_K03191, EUGRSUZ_K02631, EUGRSUZ_K03269, EUGRSUZ_J00011, EUGRSUZ_J00777, EUGRSUZ_J01834, EUGRSUZ_I01413, EUGRSUZ_I02633, EUGRSUZ_I02634, EUGRSUZ_H00037, EUGRSUZ_H00778, MCM7, EUGRSUZ_H01686, EUGRSUZ_G01707, EUGRSUZ_G03057, EUGRSUZ_F00239, EUGRSUZ_F02544, EUGRSUZ_E02391, EUGRSUZ_D00002, EUGRSUZ_D00314, EUGRSUZ_D01236, EUGRSUZ_D02314, EUGRSUZ_C00405, EUGRSUZ_B02268, EUGRSUZ_B03435, EUGRSUZ_B03569, EUGRSUZ_A01177, EUGRSUZ_A02677, EUGRSUZ_A02992
DNA replication initiation, and GINS complex: EUGRSUZ_K02631, EUGRSUZ_J00011, EUGRSUZ_J01834, EUGRSUZ_I01413, EUGRSUZ_I02633, EUGRSUZ_H00778, MCM7, EUGRSUZ_H01686, EUGRSUZ_G01707, EUGRSUZ_G03057, EUGRSUZ_F02544, EUGRSUZ_E02391, EUGRSUZ_D00002, EUGRSUZ_D00314, EUGRSUZ_C00405, EUGRSUZ_B02268, EUGRSUZ_B03569, EUGRSUZ_A02677
MCM N-terminal domain, and DNA replication origin binding: EUGRSUZ_K02631, EUGRSUZ_I01413, EUGRSUZ_H00778, MCM7, EUGRSUZ_H01686, EUGRSUZ_G01707, EUGRSUZ_E02391, EUGRSUZ_D00002, EUGRSUZ_C00405, EUGRSUZ_B02268, EUGRSUZ_B03569
MCM N-terminal domain: MCM7, EUGRSUZ_G01707, EUGRSUZ_E02391, EUGRSUZ_C00405, EUGRSUZ_B02268
GINS complex, and Negative regulation of DNA replication: EUGRSUZ_J00011, EUGRSUZ_J01834, EUGRSUZ_G03057, EUGRSUZ_F02544, EUGRSUZ_D00314, EUGRSUZ_A02677
CDC6 association with the ORC:origin complex, and CDT1 Geminin-binding domain-like: EUGRSUZ_L01587, EUGRSUZ_K02327, EUGRSUZ_K03191, EUGRSUZ_K03269, EUGRSUZ_J00777, EUGRSUZ_I02634, EUGRSUZ_H00037, EUGRSUZ_F00239, EUGRSUZ_D01236, EUGRSUZ_D02314, EUGRSUZ_B03435, EUGRSUZ_A01177, EUGRSUZ_A02992
Origin recognition complex: EUGRSUZ_L01587, EUGRSUZ_J00777, EUGRSUZ_F00239, EUGRSUZ_B03435, EUGRSUZ_A02992
MCM domain, and AAA ATPase domain: EUGRSUZ_K02327, EUGRSUZ_K03191, EUGRSUZ_I02634, EUGRSUZ_D01236, EUGRSUZ_A01177
Rad9, and Mitotic G2 DNA damage checkpoint signaling: EUGRSUZ_K02999, EUGRSUZ_H04558, EUGRSUZ_H04573, EUGRSUZ_H04575, EUGRSUZ_H04569, EUGRSUZ_H04576, EUGRSUZ_H04556, EUGRSUZ_H04571, EUGRSUZ_H04531, EUGRSUZ_G01049, EUGRSUZ_G02149, A0A059BWP9, EUGRSUZ_F03843, EUGRSUZ_B02095, EUGRSUZ_A02293
Rad9: EUGRSUZ_H04558, EUGRSUZ_H04573, EUGRSUZ_H04575, EUGRSUZ_H04569, EUGRSUZ_H04576, EUGRSUZ_H04556, EUGRSUZ_H04571, EUGRSUZ_H04531, A0A059BWP9, EUGRSUZ_B02095
Rad9: EUGRSUZ_H04573, EUGRSUZ_H04575, EUGRSUZ_H04569, EUGRSUZ_H04576, A0A059BWP9
DNA clamp superfamily: EUGRSUZ_H04558, EUGRSUZ_H04556, EUGRSUZ_H04571, EUGRSUZ_H04531, EUGRSUZ_B02095
Replisome: EUGRSUZ_L00611, EUGRSUZ_K02028, EUGRSUZ_J02206, EUGRSUZ_I00374, EUGRSUZ_F01317, EUGRSUZ_F01264, EUGRSUZ_F01252, EUGRSUZ_F01259, EUGRSUZ_D02593, EUGRSUZ_C02095, EUGRSUZ_C02332, EUGRSUZ_C03561, EUGRSUZ_B00599, EUGRSUZ_B00601
Delta DNA polymerase complex: EUGRSUZ_L00611, EUGRSUZ_I00374, EUGRSUZ_F01317, EUGRSUZ_F01252, EUGRSUZ_F01259
DNA replication factor A complex: EUGRSUZ_K02028, EUGRSUZ_D02593, EUGRSUZ_C02095, EUGRSUZ_C02332, EUGRSUZ_B00599
Sister chromatid segregation, and Smc5-Smc6 complex: EUGRSUZ_K02618, EUGRSUZ_J00601, EUGRSUZ_J00626, EUGRSUZ_J01249, EUGRSUZ_J01370, EUGRSUZ_J01848, EUGRSUZ_J02310, EUGRSUZ_J03105, A0A059AIP5, EUGRSUZ_J03111, EUGRSUZ_J03106, EUGRSUZ_J03112, EUGRSUZ_J03108, EUGRSUZ_I01943, EUGRSUZ_H02305, EUGRSUZ_H03961, EUGRSUZ_G02118, EUGRSUZ_G03083, EUGRSUZ_G03334, EUGRSUZ_F00331, EUGRSUZ_F01175, EUGRSUZ_F02860, EUGRSUZ_F02871, EUGRSUZ_F03787, EUGRSUZ_E03853, EUGRSUZ_D00108, EUGRSUZ_D01751, EUGRSUZ_C00258, A0A059CKB7, A0A059CKG3, EUGRSUZ_C00455, EUGRSUZ_C00460, A0A059CKX8, EUGRSUZ_C00458, A0A059CQD6, EUGRSUZ_C02662, EUGRSUZ_B01452, EUGRSUZ_B01550, EUGRSUZ_B02281, EUGRSUZ_B02593, EUGRSUZ_A01107, EUGRSUZ_A02262, EUGRSUZ_A02895, EUGRSUZ_A02900
Mitotic Telophase/Cytokinesis, and Smc5-Smc6 complex: EUGRSUZ_K02618, EUGRSUZ_J00601, EUGRSUZ_J00626, EUGRSUZ_J01249, EUGRSUZ_J01370, EUGRSUZ_J01848, EUGRSUZ_J02310, EUGRSUZ_J03105, A0A059AIP5, EUGRSUZ_J03111, EUGRSUZ_J03106, EUGRSUZ_J03112, EUGRSUZ_J03108, EUGRSUZ_G02118, EUGRSUZ_G03083, EUGRSUZ_G03334, EUGRSUZ_F00331, EUGRSUZ_F01175, EUGRSUZ_F02860, EUGRSUZ_F03787, EUGRSUZ_E03853, EUGRSUZ_D01751, A0A059CQD6, EUGRSUZ_C02662, EUGRSUZ_B01452, EUGRSUZ_B01550, EUGRSUZ_B02281, EUGRSUZ_B02593, EUGRSUZ_A02900
Mitotic Telophase/Cytokinesis: EUGRSUZ_K02618, EUGRSUZ_J00601, EUGRSUZ_J01249, EUGRSUZ_J01370, EUGRSUZ_J01848, EUGRSUZ_J02310, EUGRSUZ_J03105, A0A059AIP5, EUGRSUZ_J03111, EUGRSUZ_J03106, EUGRSUZ_J03112, EUGRSUZ_J03108, EUGRSUZ_G03083, EUGRSUZ_F03787, EUGRSUZ_E03853, A0A059CQD6, EUGRSUZ_C02662, EUGRSUZ_B01452, EUGRSUZ_B01550, EUGRSUZ_B02281
Mitotic Telophase/Cytokinesis: EUGRSUZ_K02618, EUGRSUZ_J00601, EUGRSUZ_J01249, EUGRSUZ_J01370, EUGRSUZ_J01848, EUGRSUZ_J02310, A0A059AIP5, EUGRSUZ_G03083, EUGRSUZ_F03787, EUGRSUZ_E03853, A0A059CQD6, EUGRSUZ_C02662, EUGRSUZ_B01452, EUGRSUZ_B01550, EUGRSUZ_B02281
Cohesin complex, and SMC loading complex: EUGRSUZ_K02618, EUGRSUZ_J00601, EUGRSUZ_J01249, EUGRSUZ_J01370, EUGRSUZ_J01848, EUGRSUZ_J02310, EUGRSUZ_G03083, EUGRSUZ_B01452, EUGRSUZ_B01550, EUGRSUZ_B02281
Replication-born double-strand break repair via sister chromatid exchange, and SMCs flexible hinge: EUGRSUZ_J00601, EUGRSUZ_J01249, EUGRSUZ_J01370, EUGRSUZ_B01452, EUGRSUZ_B01550
Smc5-Smc6 complex: EUGRSUZ_J00626, EUGRSUZ_G03334, EUGRSUZ_F01175, EUGRSUZ_B02593, EUGRSUZ_A02900
Condensin complex: EUGRSUZ_I01943, EUGRSUZ_H02305, EUGRSUZ_H03961, EUGRSUZ_F02871, EUGRSUZ_D00108, EUGRSUZ_C00258, A0A059CKB7, A0A059CKG3, EUGRSUZ_C00455, EUGRSUZ_C00460, A0A059CKX8, EUGRSUZ_C00458, EUGRSUZ_A01107, EUGRSUZ_A02262, EUGRSUZ_A02895
Condensin complex: EUGRSUZ_I01943, EUGRSUZ_H02305, EUGRSUZ_H03961, EUGRSUZ_F02871, A0A059CKG3, EUGRSUZ_C00455, EUGRSUZ_C00460, EUGRSUZ_A01107, EUGRSUZ_A02262, EUGRSUZ_A02895
Condensation of Prometaphase Chromosomes: EUGRSUZ_I01943, EUGRSUZ_F02871, EUGRSUZ_A01107, EUGRSUZ_A02262, EUGRSUZ_A02895
Mixed, incl. Protein sumoylation, and Ulp1 protease family, C-terminal catalytic domain: EUGRSUZ_K00730, EUGRSUZ_K00756, EUGRSUZ_K00755, EUGRSUZ_K02140, EUGRSUZ_K02707, EUGRSUZ_J00313, EUGRSUZ_I00130, EUGRSUZ_H00049, EUGRSUZ_H00789, EUGRSUZ_H02096, EUGRSUZ_H02633, EUGRSUZ_H02748, EUGRSUZ_H02612, EUGRSUZ_H03388, A0A059BCT7, A0A059BDC3, EUGRSUZ_G02956, EUGRSUZ_F00190, EUGRSUZ_F02147, EUGRSUZ_E00052, EUGRSUZ_E00782, EUGRSUZ_D00813, EUGRSUZ_D02377, EUGRSUZ_C00402, EUGRSUZ_B00120, EUGRSUZ_B01386, EUGRSUZ_B01592, EUGRSUZ_B02470, EUGRSUZ_B02478, EUGRSUZ_B02476, EUGRSUZ_A02129, EUGRSUZ_A02236
Protein sumoylation, and Ulp1 protease family, C-terminal catalytic domain: EUGRSUZ_K00756, EUGRSUZ_K00755, EUGRSUZ_K02140, EUGRSUZ_K02707, EUGRSUZ_J00313, EUGRSUZ_I00130, EUGRSUZ_H00049, EUGRSUZ_H00789, EUGRSUZ_H02096, EUGRSUZ_H02612, EUGRSUZ_H03388, A0A059BCT7, A0A059BDC3, EUGRSUZ_F00190, EUGRSUZ_F02147, EUGRSUZ_E00052, EUGRSUZ_E00782, EUGRSUZ_D02377, EUGRSUZ_C00402, EUGRSUZ_B00120, EUGRSUZ_B01386, EUGRSUZ_B01592, EUGRSUZ_B02470, EUGRSUZ_B02478, EUGRSUZ_B02476, EUGRSUZ_A02236
Protein sumoylation, and Ulp1 protease family, C-terminal catalytic domain: EUGRSUZ_K00756, EUGRSUZ_K00755, EUGRSUZ_K02140, EUGRSUZ_K02707, EUGRSUZ_I00130, EUGRSUZ_H00049, EUGRSUZ_H00789, EUGRSUZ_H02096, EUGRSUZ_H02612, EUGRSUZ_H03388, A0A059BCT7, A0A059BDC3, EUGRSUZ_F00190, EUGRSUZ_F02147, EUGRSUZ_D02377, EUGRSUZ_B00120, EUGRSUZ_B01386, EUGRSUZ_B01592, EUGRSUZ_B02470, EUGRSUZ_B02476
Protein sumoylation: EUGRSUZ_K00756, EUGRSUZ_K00755, EUGRSUZ_K02707, EUGRSUZ_I00130, EUGRSUZ_H00049, EUGRSUZ_H02096, A0A059BCT7, A0A059BDC3, EUGRSUZ_F00190, EUGRSUZ_F02147, EUGRSUZ_B01386, EUGRSUZ_B02470, EUGRSUZ_B02476
